Galactose metabolism in Thermotoga maritima MSB8

Class: Carbohydrate metabolism. Proteins placed by automatic annotation (unreviewed entries).

Other members. Genes: TM_0896 (Q9WZZ8)
